# Predicted complex SLC2A2-ST3GAL2
Organism: Homo sapiens
Complex Portal accession: CPX-12284

Components:
SLC2A2 (Solute carrier family 2, facilitated glucose transporter member 2, UniProt P11168)
ST3GAL2 (CMP-N-acetylneuraminate-beta-galactosamide-alpha-2,3-sialyltransferase 2, UniProt Q16842)

hu.MAP: huMAP3_03987.1
Evidence: machine learning method evidence used in automatic assertion (ECO:0008004)